MapMan bin: Multi-process regulation > Rop-GTPase regulatory system > RopGEF guanine nucleotide exchange factor activities > exchange factor (DHR2)
Species: Magnolia biondii
Database: MapMan bin assignment (PLAZA 5.0)
Identifier: 27.4.3.2
Parent bin: Multi-process regulation > Rop-GTPase regulatory system > RopGEF guanine nucleotide exchange factor activities

Genes assigned to this bin (1):
- MBI19_g24061_MAGBIO
